Organism: Bathycoccus prasinos. Proteins placed by automatic annotation (unreviewed entries).

Sub-pathway: AMP from IMP
Step 1 of 2: adenylosuccinate synthase (EC 6.3.4.4). Genes: PURA (Bathy05g00390, K8EVE4)
  IMP + L-aspartate + GTP = N(6)-(1,2-dicarboxyethyl)-AMP + GDP + phosphate + 2 H(+) [RHEA:15753]
Step 2 of 2: adenylosuccinate lyase (EC 4.3.2.2). Genes: Bathy12g03510 (K8EL39)
  N(6)-(1,2-dicarboxyethyl)-AMP = fumarate + AMP [RHEA:16853]
  (2S)-2-[5-amino-1-(5-phospho-beta-D-ribosyl)imidazole-4-carboxamido]succinate = 5-amino-1-(5-phospho-beta-D-ribosyl)imidazole-4-carboxamide + fumarate [RHEA:23920]

Pathway: AMP biosynthesis via de novo pathway (purine metabolism) in Bathycoccus prasinos.
